Tricarboxylic acid cycle in Streptomyces dysideae

Class: Carbohydrate metabolism. Proteins placed by automatic annotation (unreviewed entries).

Sub-pathway: isocitrate from oxaloacetate
Step 1 of 2: citrate synthase (unknown stereospecificity) (EC 2.3.3.16); citrate (Si)-synthase (EC 2.3.3.1). Genes: AQJ91_29880 (A0A101UVF9), AQJ91_15745 (A0A101V0I6)
  oxaloacetate + acetyl-CoA + H2O = citrate + CoA + H(+) [RHEA:16845]
Step 2 of 2: aconitate hydratase (EC 4.2.1.3). Genes: acnA (AQJ91_12165, A0A101V196)
  citrate = D-threo-isocitrate [RHEA:10336]

Sub-pathway: succinyl-CoA from 2-oxoglutarate (dehydrogenase route)
Step 1 of 1: dihydrolipoyllysine-residue succinyltransferase (EC 2.3.1.61); oxoglutarate dehydrogenase (succinyl-transferring) (EC 1.2.4.2); 2-hydroxy-3-oxoadipate synthase (EC 2.2.1.5); 2-oxoglutarate decarboxylase (EC 4.1.1.71). Genes: kgd (AQJ91_45755, A0A101UPW9)
  N(6)-[(R)-dihydrolipoyl]-L-lysyl-[protein] + succinyl-CoA = N(6)-[(R)-S(8)-succinyldihydrolipoyl]-L-lysyl-[protein] + CoA [RHEA:15213]
  N(6)-[(R)-lipoyl]-L-lysyl-[protein] + 2-oxoglutarate + H(+) = N(6)-[(R)-S(8)-succinyldihydrolipoyl]-L-lysyl-[protein] + CO2 [RHEA:12188]
  glyoxylate + 2-oxoglutarate + H(+) = 2-hydroxy-3-oxoadipate + CO2 [RHEA:14341]
  2-oxoglutarate + H(+) = succinate semialdehyde + CO2 [RHEA:10524]

Sub-pathway: succinate from succinyl-CoA (ligase route)
Step 1 of 1: succinate--CoA ligase (ADP-forming) (EC 6.2.1.5); succinate--CoA ligase (GDP-forming) (EC 6.2.1.4). Genes: sucD (AQJ91_17335, A0A101UZW2), sucD (AQJ91_08295, A0A101V332), sucC (AQJ91_08300, A0A101V335), sucC (AQJ91_17330, A0A117S0J3)
  succinate + ATP + CoA = succinyl-CoA + ADP + phosphate [RHEA:17661]
  GTP + succinate + CoA = succinyl-CoA + GDP + phosphate [RHEA:22120]

Sub-pathway: fumarate from succinate (eukaryal route)
Step 1 of 1: succinate dehydrogenase (EC 1.3.5.1). Genes: AQJ91_07935 (A0A117S218)
  a quinone + succinate = fumarate + a quinol [RHEA:40523]

Sub-pathway: (S)-malate from fumarate
Step 1 of 1: fumarate hydratase (EC 4.2.1.2). Genes: aspA (AQJ91_06870, A0A101V3J6)
  (S)-malate = fumarate + H2O [RHEA:12460]

Not placed at a step:
Other members. Genes: AQJ91_45980 (A0A101UPM4), AQJ91_14755 (A0A101V0R0), AQJ91_29875 (A0A117RZ42)
